Pathway: Biosynthesis of various other secondary metabolites - Photorhabdus akhurstii
KEGG pathway pakh00997
Organism: Photorhabdus akhurstii (Prokaryotes > Bacteria > Enterobacteria > Photorhabdus)
The steps and any description are KEGG's general ones. This genome's genes are matched to them by orthology.
Class: Metabolism > Biosynthesis of other secondary metabolites

## Paerucumarin biosynthesis, tyrosine => paerucumarin (module M01068, partly present)
(1) L-Tyrosine => (2S)-3-(4-Hydroxyphenyl)-2-isocyanopropanoate. L-Tyrosine + D-Ribulose 5-phosphate <=> (2S)-3-(4-Hydroxyphenyl)-2-isocyanopropanoate + Hydroxyacetone + Formaldehyde + Orthophosphate + H2O (R12150, EC 4.1.99.24). Catalysed by L-tyrosine isonitrile synthase: B0X70_14355.
(2) (2S)-3-(4-Hydroxyphenyl)-2-isocyanopropanoate => (2E)-3-(4-Hydroxyphenyl)-2-isocyanoprop-2-enoate. (2S)-3-(4-Hydroxyphenyl)-2-isocyanopropanoate + 2-Oxoglutarate + Oxygen <=> (2E)-3-(4-Hydroxyphenyl)-2-isocyanoprop-2-enoate + Succinate + CO2 + H2O (R12081, EC 1.14.20.9). Catalysed by L-tyrosine isonitrile desaturase/decarboxylase: B0X70_14360.
(3) (2E)-3-(4-Hydroxyphenyl)-2-isocyanoprop-2-enoate <=> Paerucumarin (R12884). Catalysed by paerucumarin biosynthesis protein PvcC: B0X70_13445.

## Further reactions
  2-Amino-4,5-dihydroxy-6-oxo-7-(phosphooxy)heptanoate => 3-Amino-4-hydroxybenzoate. 2-Amino-4,5-dihydroxy-6-oxo-7-(phosphooxy)heptanoate <=> 3-Amino-4-hydroxybenzoate + Orthophosphate + 2 H2O (R10469, EC 4.1.99.20). Catalysed by 3-amino-4-hydroxybenzoic acid synthase: B0X70_03100.
